A KEGG organism pathway
Organism: Dyella kyungheensis (Prokaryotes > Bacteria > other Gammaproteobacteria > Dyella)
Projected from a reference pathway through KEGG orthologs, so not all of it need apply to this organism.
Only part of this genome's gene assignments is listed here.

[Genes]
ligA (ACN9MB_12000): DNA ligase (NAD+) [K01972; EC 6.5.1.2]
dnaG (ACN9MB_20075): DNA primase [K02316; EC 2.7.7.101]
polA (ACN9MB_02855): DNA polymerase I [K02335; EC 2.7.7.7]
dnaE (ACN9MB_16375): DNA polymerase III subunit alpha [K02337; EC 2.7.7.7]
dnaN (ACN9MB_00010): DNA polymerase III subunit beta [K02338; EC 2.7.7.7]
holB (ACN9MB_07820): DNA polymerase III subunit delta' [K02341; EC 2.7.7.7]
dnaQ (ACN9MB_09480): DNA polymerase III subunit epsilon [K02342; EC 2.7.7.7]
dnaX (ACN9MB_07705): DNA polymerase III subunit gamma/tau [K02343; EC 2.7.7.7]
ssb (ACN9MB_18550): single-strand DNA-binding protein [K03111]
rnhA (ACN9MB_09475): ribonuclease HI [K03469; EC 3.1.26.4]
ACN9MB_16355: ribonuclease HII [K03470; EC 3.1.26.4]

The pathway described above: DNA replication - Dyella kyungheensis
KEGG pathway dky03030
Class: Genetic Information Processing > Replication and repair
